MapMan bin: Protein modification > glycosylation > O-linked glycosylation > hydroxyproline O-linked glycosylation
Species: Fragaria vesca
Database: MapMan bin assignment (PLAZA 5.0)
Identifier: 18.1.2.1
Parent bin: Protein modification > glycosylation > O-linked glycosylation
Child terms with annotated genes: Protein modification > glycosylation > O-linked glycosylation > hydroxyproline O-linked glycosylation > hydroxyproline-O-arabinosyltransferase (HPAT) (2); Protein modification > glycosylation > O-linked glycosylation > hydroxyproline O-linked glycosylation > hydroxyproline-O-galactosyltransferase (HPGT) (3); Protein modification > glycosylation > O-linked glycosylation > hydroxyproline O-linked glycosylation > arabinosyltransferase (XEG113) (1); Protein modification > glycosylation > O-linked glycosylation > hydroxyproline O-linked glycosylation > arabinosyltransferase (RRA) (2); Protein modification > glycosylation > O-linked glycosylation > hydroxyproline O-linked glycosylation > hydroxyproline-O-galactosyltransferase (GALT) (3)

Protein modification > glycosylation > O-linked glycosylation > hydroxyproline O-linked glycosylation > hydroxyproline-O-arabinosyltransferase (HPAT) (2):
FvH4_2g28340, FvH4_7g03230

Protein modification > glycosylation > O-linked glycosylation > hydroxyproline O-linked glycosylation > hydroxyproline-O-galactosyltransferase (HPGT) (3):
FvH4_2g28760, FvH4_5g03830, FvH4_7g30880

Protein modification > glycosylation > O-linked glycosylation > hydroxyproline O-linked glycosylation > arabinosyltransferase (XEG113) (1):
FvH4_5g25240

Protein modification > glycosylation > O-linked glycosylation > hydroxyproline O-linked glycosylation > arabinosyltransferase (RRA) (2):
FvH4_2g08270, FvH4_2g40081

Protein modification > glycosylation > O-linked glycosylation > hydroxyproline O-linked glycosylation > hydroxyproline-O-galactosyltransferase (GALT) (3):
- FvH4_3g04990
- FvH4_4g35520
- FvH4_5g15890
